Glycine and Serine Metabolism in Pluralibacter gergoviae FB2
Subsystem of EMBL GEMs Pluralibacter gergoviae FB2, a genome-scale metabolic model of Pluralibacter gergoviae FB2. It holds 12 reactions and 25 genes.
The model file names no subsystems; reactions are grouped by the subsystem or pathway that their identifiers have in BiGG, VMH, KEGG or MetaCyc, so a group may be only a fragment of its pathway.

1. D-serine dehydrogenase (DSERDHr)
   Nicotinamide adenine dinucleotide phosphate + D-Serine <=> 2-Aminomalonate semialdehyde + H+ + Nicotinamide adenine dinucleotide phosphate - reduced  (cytosol)
   Genes: ydfG [WP_043083920_1]

2. L-serine dehydrogenase (LSERDHr), EC 1.1.1.276
   Nicotinamide adenine dinucleotide phosphate + L-Serine <=> 2-Aminomalonate semialdehyde + H+ + Nicotinamide adenine dinucleotide phosphate - reduced  (cytosol)
   Genes: WP_043081824.1 or ydfG [WP_043083920_1]

3. Glycerate kinase (GLYCK2), EC 2.7.1.31
   ATP + (R)-Glycerate => D-Glycerate 2-phosphate + ADP + H+  (cytosol)
   Genes: WP_043082577.1

4. Phosphoglycerate dehydrogenase (PGCD), EC 1.1.1.95
   3-Phospho-D-glycerate + Nicotinamide adenine dinucleotide => 3-Phosphohydroxypyruvate + H+ + Nicotinamide adenine dinucleotide - reduced  (cytosol)
   Genes: WP_043082104.1 or WP_043084023.1 or WP_043085771.1

5. Phosphoserine transaminase (PSERT), EC 2.6.1.52
   3-Phosphohydroxypyruvate + L-Glutamate => 2-Oxoglutarate + O-Phospho-L-serine  (cytosol)
   Genes: serC [WP_043084812_1]

6. Phosphoserine phosphatase (L-serine) (PSP_L), EC 3.1.3.3
   H2O + O-Phospho-L-serine => Phosphate + L-Serine  (cytosol)
   Genes: yrfG [WP_043081185_1] or serB [WP_043086116_1]

7. Glycine hydroxymethyltransferase, reversible (GHMT2r), EC 2.1.2.1
   L-Serine + 5,6,7,8-Tetrahydrofolate <=> Glycine + H2O + 5,10-Methylenetetrahydrofolate  (cytosol)
   Genes: glyA [WP_043082514_1] or WP_043085460.1

8. Glycine C-acetyltransferase (GLYAT), EC 2.3.1.37
   Acetyl-CoA + Glycine <=> L-2-Amino-3-oxobutanoate + Coenzyme A  (cytosol)
   Genes: spt [WP_043081231_1] or WP_043081244.1

9. L-serine deaminase (SERD_L), EC 4.3.1.19
   L-Serine => Ammonium + Pyruvate  (cytosol)
   Genes: WP_043081551.1 or A8H26_RS24830 [WP_043082230_1] or sdaA [WP_043083412_1] or WP_043085459.1 or (A8H26_RS24830 [WP_043082230_1] and sdaA [WP_043083412_1])

10. Phospho-L-serine phosphatase (periplasmic) (PSP_Lpp), EC 3.1.3.3
   H2O + O-Phospho-L-serine => Phosphate + L-Serine  (periplasm)
   Genes: WP_043086353.1

11. Sarcosine oxidase (SARCOX), EC 1.5.3.1
   H2O + O2 + Sarcosine => Formaldehyde + Glycine + Hydrogen peroxide  (cytosol)
   Genes: WP_043084590.1 or WP_043086221.1 or (WP_043085463.1 and A8H26_RS11320 [WP_043085465_1] and WP_043085466.1 and WP_043086745.1)

12. L-threonine dehydrogenase (THRD), EC 1.1.1.103
   Nicotinamide adenine dinucleotide + L-Threonine => L-2-Amino-3-oxobutanoate + H+ + Nicotinamide adenine dinucleotide - reduced  (cytosol)
   Genes: tdh [WP_043081245_1]